One subsystem of 1206722.4 (emmamglass/ProbioticsAndWomensHealth), a genome-scale metabolic model of Nocardia araoensis NBRC 100135: 17 reactions and 52 genes.
The model file names no subsystems; reactions are grouped by the subsystem or pathway that their identifiers have in BiGG, VMH, KEGG or MetaCyc, so a group may be only a fragment of its pathway.
Identifiers like pib:BBD41_29160 are KEGG genes, often of other species, which seem to stand in for this genome's matching genes.

- (R)-S-Lactoylglutathione <-> GSH + 2-Oxopropanal in the cytosol. (R)-S-Lactoylglutathione methylglyoxal-lyase (isomerizing) (EC 4.4.1.5), encoded by pib:BBD41_29160 or vpi:BW732_00610 or noz:DMB37_08835 or ncy:NOCYR_4600 or pchi:PC41400_13545 or ams:AMIS_34540 or geb:GM18_3724 or shy:SHJG_4136 or pmad:BAY61_10165 or lpil:LIP_2295 or krs:EQG70_17390 or btk:BT9727_2965 or sals:SLNWT_5326 or bme:BMEII0415 or aab:A4R43_20280 or ral:Rumal_3967.
- H2O + (R)-S-Lactoylglutathione <-> D-Lactate + GSH + H+ in the cytosol. Glyoxalase Ii (EC 3.1.2.6), encoded by fpra:CG447_02925 or capr:EQM14_09580 or tbc:A0O31_00894 or noz:DMB37_31915 or dfg:B0537_04190 or tmt:Tmath_1080 or hht:F506_18355 or vag:N646_1404 or srn:A4G23_00261 or msv:Mesil_2631.
- D-Lactaldehyde + NAD <-> NADH + H+ + 2-Oxopropanal in the cytosol. D-Lactaldehyde Dehydrogenase (EC 1.1.1.21, 1.1.1.78, 1.1.1.79), encoded by plap:EAO79_03370.
- H2O + 2-Oxopropanal -> H+ + D-Lactate in the cytosol. (R)-Lactate Hydro-Lyase (EC 4.2.1.130), encoded by amyc:CU254_23335.
- L-Lactate + O2 -> H2O + CO2 + Acetate in the cytosol. (S)-Lactate:oxygen 2-oxidoreductase(decarboxylating) (EC 1.13.12.4), encoded by nfr:ERS450000_04015 or noz:DMB37_05110.
- ATP + Acetate -> Acetyl adenylate + PPi in the cytosol. ATP:acetate adenylyltransferase (EC 6.2.1.1), encoded by mhd:Marky_1817 or ncy:NOCYR_3866 or mtai:Mtai_v1c16740 or lok:Loa_02491 or thc:TCCBUS3UF1_8380.
- CoA + Acetyl adenylate <-> AMP + Acetyl-CoA + H+ in the cytosol. Acetyl Adenylate:Coa Acetyltransferase (EC 6.2.1.1), encoded by mhd:Marky_1817 or ncy:NOCYR_3866 or mtai:Mtai_v1c16740 or lok:Loa_02491 or thc:TCCBUS3UF1_8380.
- Glyoxalate + H2O + Acetyl-CoA -> L-Malate + CoA + H+ in the cytosol. Malate Synthase (EC 2.3.3.9, 4.1.3.2), encoded by nfr:ERS450000_01593.
- NAD + L-Malate <-> NADH + CO2 + Pyruvate in the cytosol. 'malic' enzyme (EC 1.1.1.38, 1.1.1.39), encoded by cyi:CBM981_0512 or nfr:ERS450000_05221 or nop:Nos7524_4710.
- NTP + Pyruvate <-> NDP + Phosphoenolpyruvate + H+ in the cytosol. NTP:pyruvate O2-phosphotransferase (EC 2.7.1.40), encoded by nah:F5544_15970 or mlp:MLM_2537.
- H2O + CO2 + Phosphoenolpyruvate <-> Phosphate + Oxaloacetate + H+ in the cytosol. Phosphoenolpyruvate Carboxylase (EC 4.1.1.31), encoded by noz:DMB37_33390.
- FAD + L-Malate <-> Oxaloacetate + FADH2 in the cytosol. (S)-Malate:(acceptor) oxidoreductase (EC 1.1.5.4), encoded by noz:DMB37_09445.
- 2 Cytochrome c3+ + L-Lactate <-> Pyruvate + 2 H+ + 2 Cytochrome c2+ in the cytosol. L-Lactate Dehydrogenase (Ferricytochrome) (EC 1.1.2.3), encoded by ncy:NOCYR_3384.
- H2O + ATP + Pyruvate -> Phosphate + AMP + Phosphoenolpyruvate + 3 H+ in the cytosol. ATP:pyruvate, water phosphotransferase (EC 2.7.9.2), encoded by cac:CA_C0801 or cac:CA_C0797 or mav:MAV_5056.
- Ferricytochrome b1 + H2O + Pyruvate <-> Ferrocytochrome b1 + CO2 + Acetate + 2 H+ in the cytosol. Pyruvate:Ubiquinone Oxidoreductase (EC 1.2.5.1), encoded by nah:F5544_32900 or ntp:CRH09_24265.
- ATP + Phosphate + Pyruvate -> PPi + AMP + Phosphoenolpyruvate + 2 H+ in the cytosol. Ppdk (EC 2.7.9.1), encoded by nod:FOH10_22720.
- H2O + Acetylphosphate -> Phosphate + Acetate + H+ in the cytosol. Acylphosphatase (EC 3.6.1.7), encoded by noz:DMB37_10280 or pecq:AD017_30410.

Subsystem: Pyruvate metabolism